A KEGG organism pathway
Organism: Liberibacter crescens (Prokaryotes > Bacteria > Alphaproteobacteria > Liberibacter)
Projected from a reference pathway through KEGG orthologs, so not all of it need apply to this organism.

Reactions
* D-Glucose 1-phosphate => dTDP-glucose. dTTP + D-Glucose 1-phosphate <=> Diphosphate + dTDP-glucose (R02328, EC 2.7.7.24). Catalysed by glucose-1-phosphate thymidylyltransferase: B488_09970.
* dTDP-glucose => dTDP-4-oxo-6-deoxy-D-glucose. dTDP-glucose <=> dTDP-4-oxo-6-deoxy-D-glucose + H2O (R06513, EC 4.2.1.46). Catalysed by dTDP-glucose 4,6-dehydratase: B488_09990.

This pathway is Acarbose and validamycin biosynthesis - Liberibacter crescens.
KEGG pathway lcc00525
Class: Metabolism > Biosynthesis of other secondary metabolites
